Methionine and cysteine metabolism in Streptococcus gallolyticus subsp gallolyticus ATCC BAA 2069
Subsystem of AGORA2 Streptococcus gallolyticus subsp gallolyticus ATCC BAA 2069, a genome-scale metabolic model of Streptococcus gallolyticus subsp gallolyticus ATCC BAA 2069, version 2.01. It holds 29 reactions and 43 genes.

- Acetyl-CoA + L-homoserine <-> O-Acetyl-L-homoserine + CoA in the cytosol. homoserine O-trans-acetylase (EC 2.3.1.31), encoded by SGGBAA2069_RS03510.
- O-Acetyl-L-homoserine + Hydrogen sulfide -> Acetate + H+ + L-homocysteine in the cytosol. O-acetylhomoserine (thiol)-lyase (EC 2.5.1.49), encoded by 990317.3.1160.peg.
- O-Acetyl-L-homoserine + Reduced thioredoxin + thiosulfate(2-) <-> Acetate + H+ + L-homocysteine + Sulfite + Oxidized thioredoxin in the cytosol. O-Acetyl-L-homoserine acetate-lyase (EC 2.5.1.49), encoded by SGGBAA2069_RS06115 or FOC63_RS10190.
- O-Acetyl-L-serine + Reduced thioredoxin + thiosulfate(2-) <-> Acetate + L-cysteine + H+ + Sulfite + Oxidized thioredoxin in the cytosol. cysteine synthase (Thiosulfate) (EC 2.5.1.47), encoded by SGGBAA2069_RS02490.
- L-cysteine + H2O -> Hydrogen sulfide + Ammonium + Pyruvate in the cytosol. Cysteine Desulfhydrase (EC 4.4.1.1), encoded by WP_043913649.1 or WP_013642942.1 or SGGBAA2069_RS04230.
- O-Acetyl-L-serine + Hydrogen sulfide -> Acetate + L-cysteine + H+ in the cytosol. cysteine synthase (EC 2.5.1.47), encoded by 990317.3.430_5.peg.
- O-Acetyl-L-homoserine + L-cysteine -> Acetate + L-cystathionine + H+ in the cytosol. O-Acetyl-L-homoserine succinate-lyase (adding cysteine) (EC 2.5.1.48), encoded by 990317.3.1721.peg.
- L-cystathionine + H2O -> L-homocysteine + Ammonium + Pyruvate in the cytosol. cystathionine b-lyase (EC 4.4.1.8), encoded by 990317.3.780_18.peg.
- S-Adenosyl-L-homocysteine + H2O <-> Adenosine + L-homocysteine in the cytosol. Adenosylhomocysteinase (EC 3.3.1.1), encoded by WP_013643386.1 or SGGBAA2069_RS09310 or WP_013643394.1.
- L-homocysteine + L-serine -> L-cystathionine + H2O in the cytosol. Cystathionine Beta-Synthase (EC 4.2.1.22), encoded by 990317.3.430_5.peg.
- L-cysteine + O-Succinyl-L-homoserine <-> L-cystathionine + H+ + Succinate in the cytosol. O-succinylhomoserine lyase reversible (EC 4.2.99.9), encoded by FOC63_RS01440 or SGGBAA2069_RS08875.
- S-Adenosyl-L-methionine + L-homocysteine -> S-Adenosyl-L-homocysteine + H+ + L-methionine in the cytosol. homocysteine S-methyltransferase (EC 2.1.1.10), encoded by 990317.3.1234.peg.
- 5 Methyltetrahydropteroyltri L glutamate + S-Adenosyl-L-homocysteine + H+ <-> S-Adenosyl-L-methionine + Tetrahydropteroyltri L glutamate in the cytosol. Methyltransferase (EC 2.1.1.-), encoded by SGGBAA2069_RS04205 or WP_013642937.1 or SGGBAA2069_RS06805.
- 3 S-Adenosyl-L-methionine <-> 3 5-Methylthioadenosine + 4 H+ + Nicotianamine in the cytosol. S-adenosyl-L-methionine:S-adenosyl-L-methionine 3-amino-3-carboxypropyltransferase, encoded by SGGBAA2069_RS02490.
- S-Adenosyl-L-homocysteine + H2O <-> Adenine + S-Ribosyl-L-homocysteine in the cytosol. S-adenosylhomocysteine nucleosidase reversible (EC 3.2.2.9), encoded by (SGGBAA2069_RS08630 or SGGBAA2069_RS07745) and (SGGBAA2069_RS07745 or SGGBAA2069_RS08630).
- S-Ribosyl-L-homocysteine -> 4,5-dihydroxy-2,3-pentanedione + L-homocysteine in the cytosol. S-ribosylhomocysteine cleavage enzyme (EC 4.4.1.21), encoded by SGGBAA2069_RS02420.
- L-homocysteine + S-Methyl-L-methionine -> H+ + 2 L-methionine in the cytosol. Homocysteine Methyltransferase (EC 2.1.1.10), encoded by SGGBAA2069_RS06490 or WP_013643161.1.
- ATP + H2O + L-methionine -> S-Adenosyl-L-methionine + phosphate + Diphosphate in the cytosol. Methionine Adenosyltransferase (EC 2.5.1.6), encoded by SGGBAA2069_RS04030.
- L-Methionine Sulfoxide + Reduced thioredoxin <-> H2O + L-methionine + Oxidized thioredoxin in the cytosol. L-methionine-S-oxide reductase, reversible (EC 1.8.4.13, 1.8.4.14), encoded by SGGBAA2069_RS08580.
- 5 Methyltetrahydropteroyltri L glutamate + L-homocysteine -> L-methionine + Tetrahydropteroyltri L glutamate in the cytosol. 5 methyltetrahydropteroyltriglutamate homocysteine S methyltransferase (EC 2.1.1.14), encoded by 990317.3.1297_18.peg or 990317.3.774_18.peg.
- Hydrogen sulfide + O-Succinyl-L-homoserine -> H+ + L-homocysteine + Succinate in the cytosol. O-succinylhomoserine lyase (H2S), irreversible (EC 4.2.99.9), encoded by SGGBAA2069_RS06115.
- 3-mercaptopyruvate + Sulfite -> Pyruvate + thiosulfate(2-) in the cytosol. 3-Mercaptopyruvate:Cyanide Sulfurtransferase (EC 2.8.1.2), encoded by SGGBAA2069_RS09565.
- L-homoserine + Succinyl-CoA -> CoA + O-Succinyl-L-homoserine in the cytosol. homoserine O-succinyltransferase (EC 2.3.1.46), encoded by 990317.3.795.peg.
- H2O + O-Succinyl-L-homoserine -> 2-Oxobutanoate + H+ + Ammonium + Succinate in the cytosol. O-succinylhomoserine lyase (elimination), encoded by SGGBAA2069_RS08875 or FOC63_RS01440.
- 3-Mercaptolactate + NAD+ <-> H+ + 3-mercaptopyruvate + NADH in the cytosol. 3-Mercaptolactate:NAD+ Oxidoreductase (EC 1.1.1.27), encoded by SGGBAA2069_RS05865 or WP_012962118.1 or WP_012962527.1 or SGGBAA2069_RS06985 or FOC63_RS09955 or SGGBAA2069_RS10160.
- hydrogen cyanide + 3-mercaptopyruvate -> H+ + Pyruvate + thiocyanate in the cytosol. 3-Mercaptopyruvate Sulfurtransferase (EC 2.8.1.2), encoded by SGGBAA2069_RS09565.
- Acetyl-CoA + L-serine -> O-Acetyl-L-serine + CoA in the cytosol. Serine acetyltransferase (EC 2.3.1.30), encoded by 990317.3.2080_3.peg or 990317.3.235_1.peg or 990317.3.236_1.peg.
- 2-keto-4-methylthiobutyrate + L-glutamate -> 2-Oxoglutarate + L-methionine in the cytosol. 2-keto-4-methylthiobutyrate transamination (EC 2.6.1.5, 2.6.1.57), encoded by SGGBAA2069_RS03490.
- L-serine -> Ammonium + Pyruvate in the cytosol. L-Serine Ammonia-Lyase Ec:4.3.1.17, encoded by SGGBAA2069_RS11610 and SGGBAA2069_RS11605.